IMP biosynthesis via salvage pathway in Microbacterium caowuchunii

Class: Purine metabolism. Proteins placed by automatic annotation (unreviewed entries).

Sub-pathway: IMP from hypoxanthine
Step 1 of 1: hypoxanthine phosphoribosyltransferase (EC 2.4.2.8). Genes: hpt (F6B40_14280, A0A5N0T6G2)
  IMP + diphosphate = hypoxanthine + 5-phospho-alpha-D-ribose 1-diphosphate [RHEA:17973]
  GMP + diphosphate = guanine + 5-phospho-alpha-D-ribose 1-diphosphate [RHEA:25424]
